# Kluyveromyces lactis CBS 2105

Carbohydrate-active enzymes of this genome, by CAZy family (locus or protein name [GenBank protein]).
Taxonomy ID: 28985
Lineage: cellular organisms; Eukaryota; Opisthokonta; Fungi; Dikarya; Ascomycota; saccharomyceta; Saccharomycotina; Saccharomycetes; Saccharomycetales; Saccharomycetaceae; Kluyveromyces
Glycoside Hydrolases (GH) in 47 proteins; GlycosylTransferases (GT) in 63 proteins; Carbohydrate Esterases (CE) in 1 proteins; Auxiliary Activitys (AA) in 6 proteins; Carbohydrate-Binding Modules (CBM) in 11 proteins

GH3 (3): KDRO_D00200 [QEU60335.1]; KDRO_E00250 [QEU61154.1]; KDRO_E04860 [QEU61608.1]
GH5 (3): KDRO_C06290 [QEU60102.1]; KDRO_F02620 [QEU62334.1]; KDRO_E06190 [QEU61739.1]
GH13 (1): KDRO_B07580 [QEU59485.1]
GH13+GH133 (1): KDRO_F01520 [QEU62227.1]
GH15 (1): KDRO_B02360 [QEU58971.1]
GH16 (2): KDRO_F08960 [QEU62959.1]; KDRO_A02530 [QEU58238.1]
GH17 (4): KDRO_C01620 [QEU59641.1]; KDRO_F05780 [QEU62647.1]; KDRO_B01430 [QEU58878.1]; KDRO_B01880 [QEU58923.1]
GH18 (1): KDRO_F09570 [QEU63016.1]
GH18+CBM19 (1): KDRO_C06540 [QEU60125.1]
GH31 (1): KDRO_B04860 [QEU59220.1]
GH32 (1): KDRO_A06970 [QEU58676.1]
GH37 (1): KDRO_E03700 [QEU61492.1]
GH47 (3): KDRO_F01610 [QEU62236.1]; KDRO_B04510 [QEU59185.1]; KDRO_E09330 [QEU62046.1]
GH63 (1): KDRO_F05790 [QEU62648.1]
GH65 (1): KDRO_F07610 [QEU62830.1]
GH72 (3): KDRO_D06200 [QEU60924.1]; KDRO_F07290 [QEU62798.1]; KDRO_C05490 [QEU60022.1]
GH72+CBM43 (3): KDRO_E08690 [QEU61986.1]; KDRO_C01640 [QEU59643.1]; KDRO_C01650 [QEU59644.1]
GH76 (2): KDRO_A01560 [QEU58142.1]; KDRO_F07120 [QEU62781.1]
GH81 (2): KDRO_B05730 [QEU59306.1]; KDRO_D07260 [QEU61029.1]
GH92 (1): KDRO_F06290 [QEU62698.1]
GH125 (1): KDRO_B07110 [QEU59442.1]
GH132 (3): KDRO_E04730 [QEU61595.1]; KDRO_B02520 [QEU58987.1]; KDRO_B04430 [QEU59177.1]
GHnc (3): KDRO_C08210 [QEU60289.1]; KDRO_C01810 (fragment) [QEU59660.1]; KDRO_E06830 [QEU61800.1]
GT1 (3): KDRO_A04550 [QEU58437.1]; KDRO_C07740 [QEU60243.1]; KDRO_F02590 [QEU62331.1]
GT2 (5): KDRO_D01530 [QEU60467.1]; KDRO_C02530 [QEU59732.1]; KDRO_A03210 [QEU58306.1]; KDRO_D01510 [QEU60465.1]; KDRO_F01510 [QEU62226.1]
GT3 (1): KDRO_A02370 [QEU58222.1]
GT4 (3): KDRO_C04420 [QEU59918.1]; KDRO_B02240 [QEU58959.1]; KDRO_F01100 [QEU62185.1]
GT8 (3): KDRO_C01760 [QEU59655.1]; KDRO_F01410 [QEU62216.1]; KDRO_A05000 [QEU58482.1]
GT15 (7): KDRO_E01160 [QEU61244.1]; KDRO_E05170 [QEU61639.1]; KDRO_C01360 [QEU59615.1]; KDRO_F06710 [QEU62740.1]; KDRO_E06970 [QEU61814.1]; KDRO_A05030 [QEU58485.1]; KDRO_C01110 [QEU59590.1]
GT20 (3): KDRO_F05550 [QEU62624.1]; KDRO_E07480 [QEU61865.1]; KDRO_F06040 [QEU62673.1]
GT21 (1): KDRO_F09430 [QEU63003.1]
GT22 (4): KDRO_C04880 [QEU59964.1]; KDRO_E04820 [QEU61604.1]; KDRO_D08120 [QEU61113.1]; KDRO_C05780 [QEU60051.1]
GT24 (1): KDRO_A04080 [QEU58392.1]
GT32 (4): KDRO_E07070 [QEU61824.1]; KDRO_B07170 [QEU59448.1]; KDRO_C06820 [QEU60152.1]; KDRO_A02720 [QEU58257.1]
GT33 (1): KDRO_E07220 [QEU61839.1]
GT34 (2): KDRO_C02270 [QEU59706.1]; KDRO_A05230 [QEU58505.1]
GT35 (1): KDRO_B05010 [QEU59235.1]
GT39 (5): KDRO_F10010 [QEU63060.1]; KDRO_F01660 [QEU62241.1]; KDRO_A02820 [QEU58267.1]; KDRO_F03890 [QEU62460.1]; KDRO_C01980 [QEU59677.1]
GT48 (3): KDRO_E08680 [QEU61985.1]; KDRO_C01630 [QEU59642.1]; KDRO_C04770 [QEU59953.1]
GT50 (1): KDRO_D04090 [QEU60715.1]
GT57 (2): KDRO_D00560 [QEU60371.1]; KDRO_F03530 [QEU62425.1]
GT58 (1): KDRO_E02130 [QEU61340.1]
GT59 (1): KDRO_E04340 [QEU61556.1]
GT62 (3): KDRO_D00680 [QEU60383.1]; KDRO_E01500 [QEU61278.1]; KDRO_E05630 [QEU61683.1]
GT66 (1): KDRO_C03560 [QEU59834.1]
GT71 (6): KDRO_A07590 [QEU58736.1]; KDRO_C02710 [QEU59750.1]; KDRO_F06200 [QEU62689.1]; KDRO_A01730 [QEU58158.1]; KDRO_D05760 [QEU60881.1]; KDRO_E03490 [QEU61471.1]
GT76 (1): KDRO_E03750 [QEU61497.1]
CE4 (1): KDRO_C01090 [QEU59588.1]
AA1 (4): KDRO_B07420 [QEU59470.1]; KDRO_C07890 [QEU60257.1]; KDRO_D02330 [QEU60544.1]; KDRO_A00920 [QEU58078.1]
AA6 (2): KDRO_F05230 [QEU62593.1]; KDRO_B02470 [QEU58982.1]
CBM18+GH16 (2): KDRO_F03410 [QEU62413.1]; KDRO_B02730 [QEU59008.1]
CBM21 (2): KDRO_A00420 [QEU58028.1]; KDRO_D03920 [QEU60698.1]
CBM48 (2): KDRO_F00280 [QEU62105.1]; KDRO_D03480 [QEU60655.1]
CBM48+GH13 (1): KDRO_A07270 [QEU58705.1]